16bestgem Ascophyllum nodosum MALE: thiamine formation from pyrithiamine and oxythiamine (yeast)
Organism: Ascophyllum nodosum
4 reactions and 4 genes.

1. ATP:4-amino-5-hydroxymethyl-2-methylpyrimidine 5-phosphotransferase (OHMETPYRKIN-RXN)
   ATP + 4-amino-2-methyl-5-pyrimidinemethanol -> H+ + ADP + 4-amino-2-methyl-5-(phosphooxymethyl)pyrimidine  (cytosol)
   Genes: (A_nodosum_M_contig2186_13_2) or (A_nodosum_M_contig318_18_1) or (A_nodosum_M_contig185_20_1)

2. ATP:4-amino-2-methyl-5-phosphomethylpyrimidine phosphotransferase (PYRIMSYN3-RXN)
   4-amino-2-methyl-5-(phosphooxymethyl)pyrimidine + ATP -> 4-amino-2-methyl-5-(diphosphooxymethyl)pyrimidine + ADP  (cytosol)
   Genes: (A_nodosum_M_contig2186_13_2) or (A_nodosum_M_contig185_20_1) or (A_nodosum_M_contig318_18_1)

3. 2-Methyl-4-amino-5-hydroxymethylpyrimidine-diphosphate:4-methyl-5- (THI-P-SYN-RXN)
   4-methyl-5-(2-phosphooxyethyl)thiazole + 4-amino-2-methyl-5-(diphosphooxymethyl)pyrimidine + H+ -> thiamine phosphate + diphosphate  (cytosol)
   Genes: (A_nodosum_M_contig2186_13_2) or (A_nodosum_M_contig185_20_1)

4. ATP:4-methyl-5-(2-hydroxyethyl)-thiazole 2-phosphotransferase (THIAZOLSYN3-RXN)
   5-(2-hydroxyethyl)-4-methylthiazole + ATP -> H+ + ADP + 4-methyl-5-(2-phosphooxyethyl)thiazole  (cytosol)
   Genes: A_nodosum_M_contig1685_15_4